D-gluconate degradation in Fusarium austroafricanum

Class: Carbohydrate acid metabolism. Proteins placed by automatic annotation (unreviewed entries).

Member: gluconokinase (EC 2.7.1.12). Genes: F53441_10858 (A0A8H4K9U3), F53441_791 (A0A8H4KW02)
  D-gluconate + ATP = 6-phospho-D-gluconate + ADP + H(+) [RHEA:19433]
